DUMP biosynthesis in Probosciger aterrimus

Class: Pyrimidine metabolism. Proteins placed by automatic annotation (unreviewed entries).

Sub-pathway: dUMP from dCTP (dUTP route)
Step 2 of 2: dUTP diphosphatase (EC 3.6.1.23). Genes: Dut (PROATE_R06155, A0A7K5F548)
  dUTP + H2O = dUMP + diphosphate + H(+) [RHEA:10248]
